Glyoxylate and dicarboxylate metabolism in Rhizobium giardinii bv giardinii H152
Subsystem of AGORA2 Rhizobium giardinii bv giardinii H152, a genome-scale metabolic model of Rhizobium giardinii bv giardinii H152, version 2.01. It holds 20 reactions and 42 genes.

- (R)-3-hydroxybutanoyl-CoA(4-) + NADP+ <=> Acetoacetyl-CoA + H+ + NADPH in the cytosol. (R)-3-Hydroxybutanoyl-CoA:NADP+ oxidoreductase, encoded by A3AY_RS0125020. MetaNetX MNXR11014.
- Formate + NAD+ => CO2 + NADH in the cytosol. Formate Dehydrogenase (EC 1.2.1.2), encoded by A3AY_RS0125290 or A3AY_RS0119740 or A3AY_RS0126275. Rhea 15988; KEGG R00519; MetaNetX MNXR99475.
- CoA + H+ + L-malate <=> Acetyl-CoA + glyoxylate + H2O in the cytosol. Glyoxylate synthase, reversible (EC 2.3.3.9), encoded by A3AY_RS0118260 or A3AY_RS0111755. MetaNetX MNXR3388.
- Malyl-CoA (iSO783) <=> Acetyl-CoA + glyoxylate + H+ in the cytosol. (3S)-3-Carboxy-3-hydroxypropanoyl-CoA glyoxylate-lyase, encoded by A3AY_RS0132625. MetaNetX MNXR7109.
- 2 glyoxylate + H+ => 2-Hydroxy-3-oxopropanoate + CO2 in the cytosol. glyoxalate carboligase (EC 4.1.1.47), encoded by A3AY_RS0128745. MetaNetX MNXR2736.
- 3-hydroxypyruvate <=> 2-Hydroxy-3-oxopropanoate in the cytosol. hydroxypyruvate isomerase (EC 5.3.1.22), encoded by A3AY_RS0130735 or A3AY_RS0128750 or A3AY_RS0129985. MetaNetX MNXR3014.
- 2-Hydroxy-3-oxopropanoate + H+ + NADH => D-glycerate + NAD+ in the cytosol. tartronate semialdehyde reductase irreversible, encoded by A3AY_RS0128755 or A3AY_RS0127355 or A3AY_RS0105050.
- H+ + L-tartrate <=> CO2 + D-glycerate in the cytosol. (R,R)-tartrate carboxy-lyase (D-glycerate-forming) (EC 4.1.1.73), encoded by A3AY_RS0119045 and A3AY_RS0119045. MetaNetX MNXR93735.
- 2-Hydroxy-3-oxopropanoate + H+ + NADPH <=> D-glycerate + NADP+ in the cytosol. tartronate semialdehyde reductase, NADP (EC 1.1.1.60), encoded by A3AY_RS0127355 or A3AY_RS0128755 or A3AY_RS0105050. MetaNetX MNXR6034.
- glyoxylate + H2O + NAD+ => 2 H+ + NADH + oxalate(2-) in the cytosol. Glyoxylate Oxidase, encoded by A3AY_RS0110545 or A3AY_RS0109535 or A3AY_RS0124085 or A3AY_RS34895 or A3AY_RS0114155 or A3AY_RS0115305 or A3AY_RS0113975 or A3AY_RS0119145 or A3AY_RS0127445 or A3AY_RS0117435 or A3AY_RS0121070 or A3AY_RS0115920 or A3AY_RS0128315 or A3AY_RS0126370 or A3AY_RS0114825 or A3AY_RS0120725 or A3AY_RS0127980 or A3AY_RS0127135 or A3AY_RS0134195 or A3AY_RS0116190. MetaNetX MNXR100304.
- glyoxylate + H+ + NADH => glycolate + NAD+ in the cytosol. Glycolate dehydrogenase (NAD) (EC 1.1.1.26), encoded by (A3AY_RS0100355 or A3AY_RS0115595) and A3AY_RS0115595. MetaNetX MNXR2759.
- glycolate + O2 => glyoxylate + Hydrogen peroxide in the cytosol. Glycolate oxidase (EC 1.1.3.15), encoded by A3AY_RS0133295 and unknown gene. Rhea 25314; KEGG R00475; MetaNetX MNXR100338.
- glyoxylate + H+ + NADPH => glycolate + NADP+ in the cytosol. Glycolate Dehydrogenase (NADP) (EC 1.1.1.79), encoded by A3AY_RS0115595 and (A3AY_RS0115595 or A3AY_RS0100355). Rhea 10995; KEGG R00465; MetaNetX MNXR100332.
- glycolate + Ubiquinone-8 => glyoxylate + Ubiquinol-8 in the cytosol. Glycolate oxidase (EC 1.1.3.15), encoded by A3AY_RS0133295 and A3AY_RS0133300 and A3AY_RS0133305. MetaNetX MNXR55600.
- glycolate + Menaquinone 8 => glyoxylate + Menaquinol 8 in the cytosol. Glycolate oxidase (EC 1.1.3.15), encoded by A3AY_RS0133305 and A3AY_RS0133295 and A3AY_RS0133300. MetaNetX MNXR69173.
- 2-Demethylmenaquinone 8 + glycolate => 2-Demethylmenaquinol 8 + glyoxylate in the cytosol. Glycolate oxidase (EC 1.1.3.15), encoded by A3AY_RS0133300 and A3AY_RS0133295 and A3AY_RS0133305. MetaNetX MNXR69174.
- H+ + (S)-lactaldehyde + NADH <=> (S)-propane-1,2-diol + NAD+ in the cytosol. lacaldehyde reductase (S-propane-1,2-diol forming) (EC 1.1.1.77), no gene assigned. Rhea 15936; KEGG R02258; MetaNetX MNXR95714.
- 2-phosphonatoglycolate(3-) + H2O => glycolate + phosphate in the cytosol. Phosphoglycolate Phosphatase (EC 3.1.3.18), encoded by A3AY_RS0130200 or A3AY_RS0105185. MetaNetX MNXR4193.
- NAD+ + L-tartrate <=> H+ + NADH + Oxaloglycolate in the cytosol. tartrate dehydrogenase (EC 1.1.1.93), encoded by A3AY_RS0119045 and A3AY_RS0119045. MetaNetX MNXR93883.
- NAD+ + meso-Tartrate <=> H+ + NADH + Oxaloglycolate in the cytosol. meso-Tartaric acid:NAD+ oxidoreductase (EC 1.1.1.93), encoded by A3AY_RS0119045 and A3AY_RS0119045. MetaNetX MNXR7120.